MapMan bin: Vesicle trafficking > post-Golgi trafficking > clathrin coated vesicle (CCV) machinery > TPLATE cargo co-adaptor complex > component TWD40
Species: Tarenaya hassleriana
Database: MapMan bin assignment (PLAZA 5.0)
Identifier: 22.3.1.7.4
Parent bin: Vesicle trafficking > post-Golgi trafficking > clathrin coated vesicle (CCV) machinery > TPLATE cargo co-adaptor complex

Genes assigned to this bin (2):
- THA.LOC104819223
- THA.LOC104814960
